Ornithine biosynthesis

Organism: Pinus taeda
Source: Plant Reactome R-PTA-1119539; GO: L-ornithine biosynthetic process (GO:0006592)

Inferred computationally, by protein orthology, from the curated rice pathway; names of forms and residue numbers follow that pathway's proteins.

Parent pathway: Amino acid biosynthesis

Steps in order:

Reaction 1: Conversion of NAcGlu to N-acetylglutamyl phosphate
Equation: NAcGlu + ATP -> N-acetylglutamyl-phosphate + ADP
Compartment: plastid stroma
Enzyme or catalyst: PITA_000045591-RA, acetylglutamate kinase activity (EC 2.7.2.8)
Where:
  NAcGlu = N-acetyl-L-glutamic acid
  N-acetylglutamyl-phosphate = N-acetyl-L-gamma-glutamyl phosphate
Leads to: step 2

Reaction 2: Conversion of N-acetylglutamyl phosphate to N-acetyl-L-glutamate-5-semialdehyde
Equation: N-acetylglutamyl-phosphate + NADPH -> N-acetyl-L-glutamate 5-semialdehyde + NADP+ + Pi
Compartment: plastid stroma
Enzyme or catalyst: PITA_000023660-RA, N-acetyl-gamma-glutamyl-phosphate reductase (NADP+) activity (EC 1.2.1.38)
Where:
  N-acetyl-L-glutamate 5-semialdehyde = 2-acetamido-5-oxopentanoic acid
Leads to: step 3

Reaction 3: Conversion of L-Glu to N-acetyl-L-ornithine
Equation: L-Glu + N-acetyl-L-glutamate 5-semialdehyde -> N-acetyl-L-ornithine + 2OG
Compartment: plastid stroma
Enzyme or catalyst: PITA_000017731-RA, aspartate-semialdehyde dehydrogenase (NADP+) activity (EC 1.2.1.11)
Where:
  L-Glu = L-glutamate(1-)
  N-acetyl-L-ornithine = N(2)-acetyl-L-ornithine
  2OG = 2-oxoglutarate(2-)
Leads to: step 4
Leads on, in another pathway, to: Synthesis of L-Ornithine catalyzed by acetyltransferase (in Arginine biosynthesis)

Reaction 4: Synthesis of L-Ornithine catalyzed by deacetylase
Equation: N-acetyl-L-ornithine + H2O -> L-Orn + CH3COO-
Compartment: plastid stroma
Enzyme or catalyst: PITA_000005314-RA, acetylornithine deacetylase activity (EC 3.5.1.16)
Where:
  L-Orn = L-ornithinium(1+)
  CH3COO- = acetic acid
Leads on, in another pathway, to: ornithine carbamoyltransferase (in Proline biosynthesis V (from arginine)); Conversion of L-Ornithine to L-citrulline (in Arginine biosynthesis); ornithine carbamoyltransferase (L-ornithine to L-citrulline) (in Citrulline biosynthesis)

Genes (4): PITA_000005314-RA, PITA_000017731-RA, PITA_000023660-RA, PITA_000045591-RA